Organism: Saccharum spontaneum
Source: MapMan bin assignment (PLAZA 5.0)

Substrate adaptor of SCF E3 ubiquitin ligase complex (8):
Sspon.04G0018300-1A, Sspon.06G0025360-1T, Sspon.06G0025360-2C, Sspon.06G0025360-3D, Sspon.08G0002770-1A, Sspon.08G0002770-2B, Sspon.08G0002770-3C, Sspon.08G0002770-4D

Regulator protein (3):
Sspon.03G0022360-2D, Sspon.03G0022360-1A, Sspon.03G0022360-1T

MapMan bin: External stimuli response > light > UV-A/blue light > zeitlupe-mediated photoperception
Identifier: 26.1.2.3
Parent bin: External stimuli response > light > UV-A/blue light
Child terms with annotated genes: External stimuli response > light > UV-A/blue light > zeitlupe-mediated photoperception > substrate adaptor of SCF E3 ubiquitin ligase complex (ADO) (8); External stimuli response > light > UV-A/blue light > zeitlupe-mediated photoperception > regulator protein (GIGANTEA) (3)
